One subsystem of EMBL GEMs Xanthomonas oryzae pv oryzae PXO99A, a genome-scale metabolic model of Xanthomonas oryzae pv oryzae PXO99A: 53 reactions and 28 genes.
The model file names no subsystems; reactions are grouped by the subsystem or pathway that their identifiers have in BiGG, VMH, KEGG or MetaCyc, so a group may be only a fragment of its pathway.

reaction | equation | compartment | EC | gene rule | PMID
Acyl-CoA dehydrogenase (butanoyl-CoA) | Butanoyl-CoA + FAD <=> Crotonoyl-CoA + FADH2 | cytosol | 1.3.99.3 | WP_011258732.1 or WP_012445123.1 or WP_027703404.1 | -
3-hydroxyacyl-CoA dehydratase (3-hydroxybutanoyl-CoA) | (S)-3-Hydroxybutanoyl-CoA <=> Crotonoyl-CoA + H2O | cytosol | 4.2.1.55 | WP_011408848.1 or WP_012444792.1 or WP_012445257.1 or WP_012445261.1 | -
Acyl-CoA dehydrogenase (hexanoyl-CoA) | FAD + Hexanoyl-CoA (n-C6:0CoA) <=> FADH2 + Trans-Hex-2-enoyl-CoA | cytosol | 1.3.99.3 | WP_011258732.1 or WP_012445123.1 or WP_027703404.1 | -
3-hydroxyacyl-CoA dehydratase (3-hydroxyhexanoyl-CoA) | (S)-3-Hydroxyhexanoyl-CoA <=> H2O + Trans-Hex-2-enoyl-CoA | cytosol | 4.2.1.74 | WP_011408848.1 or WP_012444792.1 or WP_012445257.1 or WP_012445261.1 | -
Acyl-CoA dehydrogenase (octanoyl-CoA) | FAD + Octanoyl-CoA (n-C8:0CoA) <=> FADH2 + Trans-Oct-2-enoyl-CoA | cytosol | 1.3.99.3 | WP_011258732.1 or WP_012445123.1 or WP_027703404.1 | -
3-hydroxyacyl-CoA dehydratase (3-hydroxyoctanoyl-CoA) | (S)-3-Hydroxyoctanoyl-CoA <=> H2O + Trans-Oct-2-enoyl-CoA | cytosol | 4.2.1.74 | WP_011408848.1 or WP_012444792.1 or WP_012445257.1 or WP_012445261.1 | -
Acyl-CoA dehydrogenase (dodecanoyl-CoA) | Dodecanoyl-CoA (n-C12:0CoA) + FAD => Trans-Dodec-2-enoyl-CoA + FADH2 | cytosol | 1.3.99.3 | WP_011258732.1 or WP_012445123.1 or WP_027703404.1 | -
3-hydroxyacyl-CoA dehydratase (3-hydroxydodecanoyl-CoA) | (S)-3-Hydroxydodecanoyl-CoA <=> Trans-Dodec-2-enoyl-CoA + H2O | cytosol | 4.2.1.74 | WP_011408848.1 or WP_012444792.1 or WP_012445257.1 | -
Acyl-CoA dehydrogenase (tetradecanoyl-CoA) | FAD + Tetradecanoyl-CoA (n-C14:0CoA) <=> FADH2 + Trans-Tetradec-2-enoyl-CoA | cytosol | 1.3.99.3 | WP_011258732.1 or WP_012445123.1 or WP_027703404.1 | -
3-cis-2-trans-enoyl-CoA isomerase | Tetradecenoyl-CoA (n-C14:1CoA) <=> Trans-Tetradec-2-enoyl-CoA | cytosol | 5.3.3.8 | WP_012444608.1 or WP_012444792.1 | -
3-hydroxyacyl-CoA dehydratase (3-hydroxytetradecanoyl-CoA) | (S)-3-Hydroxytetradecanoyl-CoA <=> H2O + Trans-Tetradec-2-enoyl-CoA | cytosol | 4.2.1.74 | WP_011408848.1 or WP_012444792.1 or WP_012445257.1 or WP_012445261.1 | -
Acyl-CoA dehydrogenase (octadecanoyl-CoA) | FAD + Stearoyl-CoA (n-C18:0CoA) <=> FADH2 + Trans-Octadec-2-enoyl-CoA | cytosol | - | WP_011258732.1 or WP_012445123.1 or WP_027703404.1 | -
3-cis-2-trans-enoyl-CoA isomerase | Octadecenoyl-CoA (n-C18:1CoA) <=> Trans-Octadec-2-enoyl-CoA | cytosol | 5.3.3.8 | WP_012444608.1 or WP_012444792.1 | -
3-hydroxyacyl-CoA dehydratase (3-hydroxyoctadecanoyl-CoA) | (S)-3-Hydroxyoctadecanoyl-CoA <=> H2O + Trans-Octadec-2-enoyl-CoA | cytosol | 4.2.1.134 | WP_011408848.1 or WP_012444792.1 or WP_012445257.1 | -
3-cis-2-trans-enoyl-CoA isomerase | Hexadecenoyl-CoA (n-C16:1CoA) <=> Trans-Hexadec-2-enoyl-CoA | cytosol | 5.3.3.8 | WP_012444608.1 or WP_012444792.1 | -
Acyl-CoA dehydrogenase (hexadecanoyl-CoA) | FAD + Palmitoyl-CoA (n-C16:0CoA) <=> FADH2 + Trans-Hexadec-2-enoyl-CoA | cytosol | 1.3.99.3 | WP_011258732.1 or WP_012445123.1 or WP_027703404.1 | -
3-hydroxyacyl-CoA dehydratase (3-hydroxyhexadecanoyl-CoA) | (S)-3-Hydroxyhexadecanoyl-CoA <=> H2O + Trans-Hexadec-2-enoyl-CoA | cytosol | 4.2.1.74 | WP_011408848.1 or WP_012444792.1 or WP_012445257.1 or WP_012445261.1 | -
Acetyl-CoA C-acetyltransferase | 2 Acetyl-CoA <=> Acetoacetyl-CoA + CoA | cytosol | 2.3.1.9 | WP_011257409.1 or WP_011258625.1 or WP_011259172.1 or WP_027703939.1 | -
3-hydroxyacyl-CoA dehydrogenase (acetoacetyl-CoA) | Acetoacetyl-CoA + H+ + NADH <=> (S)-3-Hydroxybutanoyl-CoA + NAD+ | cytosol | 1.1.1.35 | WP_011408848.1 or WP_012445257.1 | -
3-hydroxyacyl-CoA dehydrogenase (acetoacetyl-CoA) | (S)-3-Hydroxybutanoyl-CoA + NAD+ => Acetoacetyl-CoA + H+ + NADH | cytosol | 1.1.1.35 | WP_011259475.1 or WP_011408848.1 or WP_012444608.1 or WP_012445257.1 | -
3-ketoacyl-CoA thiolase | Acetoacetyl-CoA + CoA => 2 Acetyl-CoA | cytosol | 2.3.1.9 | WP_011258625.1 or WP_027703939.1 | -
Acetyl-CoA C-acyltransferase (butanoyl-CoA) (r) | Acetyl-CoA + Butanoyl-CoA <=> 3-Oxohexanoyl-CoA + CoA | cytosol | 2.3.1.9 | WP_011258625.1 or WP_011259172.1 or WP_027703939.1 | -
3-hydroxyacyl-CoA dehydrogenase (3-oxohexanoyl-CoA) | 3-Oxohexanoyl-CoA + H+ + NADH <=> (S)-3-Hydroxyhexanoyl-CoA + NAD+ | cytosol | 1.1.1.35 | WP_011259171.1 or WP_011408848.1 or WP_012445257.1 | -
3-hydroxyacyl-CoA dehydrogenase (3-oxohexanoyl-CoA) | (S)-3-Hydroxyhexanoyl-CoA + NAD+ => 3-Oxohexanoyl-CoA + H+ + NADH | cytosol | 1.1.1.35 | WP_011259475.1 or WP_011408848.1 or WP_012444608.1 or WP_012445257.1 | -
Acetyl-CoA C-acyltransferase (hexanoyl-CoA) (r) | Acetyl-CoA + Hexanoyl-CoA (n-C6:0CoA) <=> 3-Oxooctanoyl-CoA + CoA | cytosol | 2.3.1.9 | WP_011258625.1 or WP_011259172.1 or WP_027703939.1 | -
3-hydroxyacyl-CoA dehydrogenase (3-oxooctanoyl-CoA) | 3-Oxooctanoyl-CoA + H+ + NADH <=> (S)-3-Hydroxyoctanoyl-CoA + NAD+ | cytosol | 1.1.1.35 | WP_011259171.1 or WP_011408848.1 or WP_012445257.1 | -
3-hydroxyacyl-CoA dehydrogenase (3-oxooctanoyl-CoA) | (S)-3-Hydroxyoctanoyl-CoA + NAD+ => 3-Oxooctanoyl-CoA + H+ + NADH | cytosol | 1.1.1.35 | WP_011259475.1 or WP_011408848.1 or WP_012444608.1 or WP_012445257.1 | -
Acetyl-CoA C-acyltransferase (octanoyl-CoA) (r) | Acetyl-CoA + Octanoyl-CoA (n-C8:0CoA) <=> 3-Oxodecanoyl-CoA + CoA | cytosol | 2.3.1.9 | WP_011258625.1 or WP_011259172.1 or WP_027703939.1 | -
3-hydroxyacyl-CoA dehydrogenase (3-oxodecanoyl-CoA) | 3-Oxodecanoyl-CoA + H+ + NADH <=> (S)-3-Hydroxydecanoyl-CoA + NAD+ | cytosol | 1.1.1.35 | WP_011259171.1 or WP_011408848.1 or WP_012445257.1 | -
3-hydroxyacyl-CoA dehydratase (3-hydroxydecanoyl-CoA) | (S)-3-Hydroxydecanoyl-CoA <=> Trans-Dec-2-enoyl-CoA + H2O | cytosol | 4.2.1.74 | WP_011408848.1 or WP_012444792.1 or WP_012445257.1 or WP_012445261.1 | -
Acyl-CoA dehydrogenase (decanoyl-CoA) | Decanoyl-CoA (n-C10:0CoA) + FAD <=> Trans-Dec-2-enoyl-CoA + FADH2 | cytosol | 1.3.99.3 | WP_011258732.1 or WP_012445123.1 or WP_027703404.1 | -
3-hydroxyacyl-CoA dehydrogenase (3-oxodecanoyl-CoA) | (S)-3-Hydroxydecanoyl-CoA + NAD+ => 3-Oxodecanoyl-CoA + H+ + NADH | cytosol | 1.1.1.35 | WP_011259475.1 or WP_011408848.1 or WP_012444608.1 or WP_012445257.1 | -
Acetyl-CoA C-acyltransferase (dodecanoyl-CoA) (r) | Acetyl-CoA + Dodecanoyl-CoA (n-C12:0CoA) <=> 3-Oxotetradecanoyl-CoA + CoA | cytosol | 2.3.1.9 | WP_011258625.1 or WP_011259172.1 or WP_027703939.1 | -
3-hydroxyacyl-CoA dehydrogenase (3-oxotetradecanoyl-CoA) | 3-Oxotetradecanoyl-CoA + H+ + NADH <=> (S)-3-Hydroxytetradecanoyl-CoA + NAD+ | cytosol | 1.1.1.35 | WP_011259171.1 or WP_011408848.1 or WP_012445257.1 | -
3-hydroxyacyl-CoA dehydrogenase (3-oxotetradecanoyl-CoA) | (S)-3-Hydroxytetradecanoyl-CoA + NAD+ => 3-Oxotetradecanoyl-CoA + H+ + NADH | cytosol | 1.1.1.35 | WP_011259475.1 or WP_011408848.1 or WP_012444608.1 or WP_012445257.1 | -
Acetyl-CoA C-acyltransferase (tetradecanoyl-CoA) (r) | Acetyl-CoA + Tetradecanoyl-CoA (n-C14:0CoA) <=> 3-Oxohexadecanoyl-CoA + CoA | cytosol | 2.3.1.9 | WP_011258625.1 or WP_011259172.1 or WP_027703939.1 | -
3-hydroxyacyl-CoA dehydrogenase (3-oxohexadecanoyl-CoA) | 3-Oxohexadecanoyl-CoA + H+ + NADH <=> (S)-3-Hydroxyhexadecanoyl-CoA + NAD+ | cytosol | 1.1.1.35 | WP_011259171.1 or WP_011408848.1 or WP_012445257.1 | -
3-hydroxyacyl-CoA dehydrogenase (3-oxohexadecanoyl-CoA) | (S)-3-Hydroxyhexadecanoyl-CoA + NAD+ => 3-Oxohexadecanoyl-CoA + H+ + NADH | cytosol | 1.1.1.35 | WP_011259475.1 or WP_011408848.1 or WP_012444608.1 or WP_012445257.1 | -
Acetyl-CoA acyltransferase (hexadecanoyl-CoA), (r) | 3-Oxooctadecanoyl-CoA + CoA <=> Acetyl-CoA + Palmitoyl-CoA (n-C16:0CoA) | cytosol | - | WP_011258625.1 or WP_027703939.1 | -
Acetyl-CoA carboxylase | Acetyl-CoA + ATP + Bicarbonate => ADP + H+ + Malonyl-CoA + Phosphate | cytosol | 6.4.1.2 | WP_010368143.1 and WP_011257470.1 and WP_011258685.1 and WP_011259760.1 | -
Malonyl-CoA-ACP transacylase | Acyl carrier protein + Malonyl-CoA <=> CoA + Malonyl-[acyl-carrier protein] | cytosol | 2.3.1.86 | WP_012446052.1 or (WP_010368407.1 and WP_012446052.1) | -
Beta-ketoacyl-ACP synthase | Acetyl-ACP + H+ + Malonyl-[acyl-carrier protein] => Acyl carrier protein + Acetoacetyl-ACP + CO2 | cytosol | 2.3.1.86 | WP_011257649.1 or WP_011257752.1 or WP_011259222.1 or WP_011407424.1 or WP_011407661.1 | -
Acetyl-CoA ACP transacylase | Acyl carrier protein + Acetyl-CoA <=> Acetyl-ACP + CoA | cytosol | 2.3.1.86 | WP_011257649.1 or WP_011257752.1 or WP_011259222.1 or WP_011407424.1 or WP_011407661.1 or (WP_010368407.1 and WP_011257752.1) | -
Beta-ketoacyl-ACP synthase (2) | Acetyl-CoA + H+ + Malonyl-[acyl-carrier protein] => Acetoacetyl-ACP + CO2 + CoA | cytosol | 2.3.1.180 | WP_011257752.1 or WP_011259222.1 or WP_011260540.1 or WP_011407424.1 or WP_011407661.1 | -
3-hydroxy-myristoyl-ACP synthesis | Dodecanoyl-ACP (n-C12:0ACP) + 2 H+ + Malonyl-[acyl-carrier protein] + NADPH => (R)-3-Hydroxytetradecanoyl-[acyl-carrier protein] + Acyl carrier protein + CO2 + NADP+ | cytosol | - | (WP_011257649.1 and WP_011407660.1) or (WP_011407660.1 and WP_011407661.1) | -
Malonyl-ACP decarboxylase | H+ + Malonyl-[acyl-carrier protein] => Acetyl-ACP + CO2 | cytosol | 4.1.1.87 | WP_011257649.1 or WP_011257752.1 or WP_011259222.1 or WP_011407424.1 or WP_011407661.1 | -
Acetyl-CoA C-acyltransferase (decanoyl-CoA) (r) | 3-Oxododecanoyl-CoA + CoA => Acetyl-CoA + Decanoyl-CoA (n-C10:0CoA) | cytosol | 2.3.1.9 | WP_011258625.1 or WP_011259172.1 or WP_027703939.1 | -
CDP-Diacylglycerol pyrophostatase (Ecoli) | H2O + 0.02 CDPdiacylglycerol (E coli) => CMP + 2 H+ + 0.02 Phosphatidate (E.coli) | cytosol | - | - | -
CDP-Diacylglycerol synthetase (Ecoli) | CTP + H+ + 0.02 Phosphatidate (E.coli) <=> Diphosphate + 0.02 CDPdiacylglycerol (E coli) | cytosol | - | WP_014503921.1 | -
3-hydroxyacyl-CoA dehydrogenase (3-oxododecanoyl-CoA) | 3-Oxododecanoyl-CoA + H+ + NADH <=> (S)-3-Hydroxydodecanoyl-CoA + NAD+ | cytosol | 1.1.1.35 | WP_011259171.1 or WP_011408848.1 or WP_012445257.1 | -
3-hydroxyacyl-CoA dehydrogenase (3-oxododecanoyl-CoA) | (S)-3-Hydroxydodecanoyl-CoA + NAD+ => 3-Oxododecanoyl-CoA + H+ + NADH | cytosol | 1.1.1.35 | WP_011259475.1 or WP_011408848.1 or WP_012444608.1 or WP_012445257.1 | -
3-hydroxyacyl-CoA dehydrogenase (3-oxooctadecanoyl-CoA), peroxisomal | 3-Oxooctadecanoyl-CoA + H+ + NADH <=> (S)-3-Hydroxyoctadecanoyl-CoA + NAD+ | cytosol | 1.1.1.35 | WP_011408848.1 or WP_012445257.1 | -
3-hydroxyacyl-CoA dehydrogenase (3-oxooctadecanoyl-CoA) | (S)-3-Hydroxyoctadecanoyl-CoA + NAD+ => 3-Oxooctadecanoyl-CoA + H+ + NADH | cytosol | 1.1.1.35 | WP_011408848.1 or WP_012444608.1 or WP_012445257.1 | -

Genes: WP_011257409.1, WP_011258625.1, WP_011259172.1, WP_027703939.1, WP_010368143.1, WP_011257470.1, WP_011258685.1, WP_011259760.1, WP_011258732.1, WP_012445123.1, WP_027703404.1, WP_011257649.1, WP_011257752.1, WP_011259222.1, WP_011407424.1, WP_011407661.1, WP_010368407.1, WP_012444608.1, WP_012444792.1, WP_014503921.1, WP_011408848.1, WP_012445257.1, WP_012445261.1, WP_011259475.1, WP_011259171.1, WP_011260540.1, WP_011407660.1, WP_012446052.1

Subsystem: Membrane Lipid Metabolism